Organism: Solanum tuberosum
Source: MapMan bin assignment (Mercator4 v7, UniTato)

Endonuclease complex (7):
PGSC0003DMG400013536, Soltu.DM.03G012900, Soltu.DM.03G012910, Soltu.DM.03G012980, Soltu.DM.06G030620, Soltu.DM.06G030730, Soltu.DM.10G028120

Multifunctional ligase *(RLG1) (1):
Soltu.DM.11G025550

3 (1):
Soltu.DM.01G031860

MapMan bin: RNA processing > pre-tRNA splicing
Identifier: 15.3
Parent bin: RNA processing
Child terms with annotated genes: RNA processing > pre-tRNA splicing > pre-tRNA splicing endonuclease complex (7); RNA processing > pre-tRNA splicing > multifunctional tRNA ligase *(RLG1) (1); 15 > 3 > 3 (1)
